Organism: Sinorhizobium mexicanum. Proteins placed by automatic annotation (unreviewed entries).

Sub-pathway: L-seryl-tRNA(Sec) from L-serine and tRNA(Sec)
Step 1 of 1: serine--tRNA ligase (EC 6.1.1.11). Genes: serS (FKV68_08215, A0A859QJL9)
  tRNA(Sec) + L-serine + ATP = L-seryl-tRNA(Sec) + AMP + diphosphate + H(+) [RHEA:42580]
  tRNA(Ser) + L-serine + ATP = L-seryl-tRNA(Ser) + AMP + diphosphate + H(+) [RHEA:12292]

Sub-pathway: selenocysteinyl-tRNA(Sec) from L-seryl-tRNA(Sec) (bacterial route)
Step 1 of 1: L-seryl-tRNA(Sec) selenium transferase (EC 2.9.1.1). Genes: selA (FKV68_25015, A0A859QEZ2)
  L-seryl-tRNA(Sec) + selenophosphate + H(+) = L-selenocysteinyl-tRNA(Sec) + phosphate [RHEA:22728]

Pathway: selenocysteinyl-tRNA(Sec) biosynthesis (aminoacyl-trna biosynthesis) in Sinorhizobium mexicanum.
